A KEGG organism pathway
Organism: Trichomycterus rosablanca (Eukaryotes > Animals > Fishes > Siluriformes)
Derived from the reference map by orthology, which does not show that the pathway is active here.

## Reaction sequence 1
1. Acyl-CoA + Acetyl-CoA => 3-Oxoacyl-CoA. Acyl-CoA + Acetyl-CoA <=> CoA + 3-Oxoacyl-CoA (R00391, EC 2.3.1.16). Catalysed by acetyl-CoA acyltransferase 2: acaa2 (134317546); acetyl-CoA acyltransferase: hadhb (134319838).
2. 3-Oxoacyl-CoA <=> (3S)-3-Hydroxyacyl-CoA. (3S)-3-Hydroxyacyl-CoA + NAD+ <=> 3-Oxoacyl-CoA + NADH + H+ (R01778, EC 1.1.1.211, 1.1.1.35). Catalysed by 3-hydroxyacyl-CoA dehydrogenase: hadh (134314640); enoyl-CoA hydratase / long-chain 3-hydroxyacyl-CoA dehydrogenase: hadhaa (134319837), hadhab (134325601).
3. (3S)-3-Hydroxyacyl-CoA <=> trans-2,3-Dehydroacyl-CoA. (3S)-3-Hydroxyacyl-CoA <=> trans-2,3-Dehydroacyl-CoA + H2O (R02685, EC 4.2.1.17). Catalysed by enoyl-CoA hydratase: echs1 (134314286); enoyl-CoA hydratase / long-chain 3-hydroxyacyl-CoA dehydrogenase: hadhaa, hadhab.
4. trans-2,3-Dehydroacyl-CoA => Acyl-CoA. Acyl-CoA + NADP+ <=> trans-2,3-Dehydroacyl-CoA + NADPH + H+ (R07162, EC 1.3.1.38). Catalysed by mitochondrial enoyl-[acyl-carrier protein] reductase / trans-2-enoyl-CoA reductase: mecr (134310556), 134319829.
5. From the substrate of step 1: Butanoyl-CoA + Acetyl-CoA => 3-Oxohexanoyl-CoA. Acetyl-CoA + Butanoyl-CoA <=> CoA + 3-Oxohexanoyl-CoA (R01177, EC 2.3.1.16). Catalysed by acetyl-CoA acyltransferase 2: acaa2; acetyl-CoA acyltransferase: hadhb.
6. 3-Oxohexanoyl-CoA <=> (S)-Hydroxyhexanoyl-CoA. (S)-Hydroxyhexanoyl-CoA + NAD+ <=> 3-Oxohexanoyl-CoA + NADH + H+ (R04748, EC 1.1.1.211, 1.1.1.35). Catalysed by 3-hydroxyacyl-CoA dehydrogenase: hadh; enoyl-CoA hydratase / long-chain 3-hydroxyacyl-CoA dehydrogenase: hadhaa, hadhab.
7. (S)-Hydroxyhexanoyl-CoA <=> trans-Hex-2-enoyl-CoA. (S)-Hydroxyhexanoyl-CoA <=> trans-Hex-2-enoyl-CoA + H2O (R04749, EC 4.2.1.17). Catalysed by enoyl-CoA hydratase: echs1; enoyl-CoA hydratase / long-chain 3-hydroxyacyl-CoA dehydrogenase: hadhaa, hadhab.
8. trans-Hex-2-enoyl-CoA => Hexanoyl-CoA. trans-Hex-2-enoyl-CoA + NADPH + H+ <=> Hexanoyl-CoA + NADP+ (R06985, EC 1.3.1.38). Catalysed by mitochondrial enoyl-[acyl-carrier protein] reductase / trans-2-enoyl-CoA reductase: mecr, 134319829.
9. Hexanoyl-CoA + Acetyl-CoA => 3-Oxooctanoyl-CoA. Hexanoyl-CoA + Acetyl-CoA <=> CoA + 3-Oxooctanoyl-CoA (R04747, EC 2.3.1.16). Catalysed by acetyl-CoA acyltransferase 2: acaa2; acetyl-CoA acyltransferase: hadhb.
10. 3-Oxooctanoyl-CoA <=> (S)-3-Hydroxyoctanoyl-CoA. (S)-3-Hydroxyoctanoyl-CoA + NAD+ <=> 3-Oxooctanoyl-CoA + NADH + H+ (R04745, EC 1.1.1.211, 1.1.1.35). Catalysed by 3-hydroxyacyl-CoA dehydrogenase: hadh; enoyl-CoA hydratase / long-chain 3-hydroxyacyl-CoA dehydrogenase: hadhaa, hadhab.
11. (S)-3-Hydroxyoctanoyl-CoA <=> trans-Oct-2-enoyl-CoA. (S)-3-Hydroxyoctanoyl-CoA <=> trans-Oct-2-enoyl-CoA + H2O (R04746, EC 4.2.1.17). Catalysed by enoyl-CoA hydratase: echs1; enoyl-CoA hydratase / long-chain 3-hydroxyacyl-CoA dehydrogenase: hadhaa, hadhab.
12. trans-Oct-2-enoyl-CoA => Octanoyl-CoA. Octanoyl-CoA + NADP+ <=> trans-Oct-2-enoyl-CoA + NADPH + H+ (R03776, EC 1.3.1.38). Catalysed by mitochondrial enoyl-[acyl-carrier protein] reductase / trans-2-enoyl-CoA reductase: mecr, 134319829.
13. Octanoyl-CoA + Acetyl-CoA => 3-Oxodecanoyl-CoA. Octanoyl-CoA + Acetyl-CoA <=> CoA + 3-Oxodecanoyl-CoA (R03778, EC 2.3.1.16). Catalysed by acetyl-CoA acyltransferase 2: acaa2; acetyl-CoA acyltransferase: hadhb.
14. 3-Oxodecanoyl-CoA <=> (S)-Hydroxydecanoyl-CoA. (S)-Hydroxydecanoyl-CoA + NAD+ <=> 3-Oxodecanoyl-CoA + NADH + H+ (R04743, EC 1.1.1.211, 1.1.1.35). Catalysed by 3-hydroxyacyl-CoA dehydrogenase: hadh; enoyl-CoA hydratase / long-chain 3-hydroxyacyl-CoA dehydrogenase: hadhaa, hadhab.
15. (S)-Hydroxydecanoyl-CoA <=> trans-Dec-2-enoyl-CoA. (S)-Hydroxydecanoyl-CoA <=> trans-Dec-2-enoyl-CoA + H2O (R04744, EC 4.2.1.17). Catalysed by enoyl-CoA hydratase: echs1; enoyl-CoA hydratase / long-chain 3-hydroxyacyl-CoA dehydrogenase: hadhaa, hadhab.
16. trans-Dec-2-enoyl-CoA => Decanoyl-CoA. Decanoyl-CoA + NADP+ <=> trans-Dec-2-enoyl-CoA + NADPH + H+ (R04753, EC 1.3.1.38). Catalysed by mitochondrial enoyl-[acyl-carrier protein] reductase / trans-2-enoyl-CoA reductase: mecr, 134319829.
17. Decanoyl-CoA + Acetyl-CoA => 3-Oxododecanoyl-CoA. Decanoyl-CoA + Acetyl-CoA <=> CoA + 3-Oxododecanoyl-CoA (R04742, EC 2.3.1.16). Catalysed by acetyl-CoA acyltransferase 2: acaa2; acetyl-CoA acyltransferase: hadhb.
18. 3-Oxododecanoyl-CoA <=> (S)-3-Hydroxydodecanoyl-CoA. (S)-3-Hydroxydodecanoyl-CoA + NAD+ <=> 3-Oxododecanoyl-CoA + NADH + H+ (R04741, EC 1.1.1.211, 1.1.1.35). Catalysed by 3-hydroxyacyl-CoA dehydrogenase: hadh; enoyl-CoA hydratase / long-chain 3-hydroxyacyl-CoA dehydrogenase: hadhaa, hadhab.
19. (S)-3-Hydroxydodecanoyl-CoA <=> 2-trans-Dodecenoyl-CoA. (S)-3-Hydroxydodecanoyl-CoA <=> 2-trans-Dodecenoyl-CoA + H2O (R04170, EC 4.2.1.17). Catalysed by enoyl-CoA hydratase: echs1; enoyl-CoA hydratase / long-chain 3-hydroxyacyl-CoA dehydrogenase: hadhaa, hadhab.
20. 2-trans-Dodecenoyl-CoA => Lauroyl-CoA. Lauroyl-CoA + NADP+ <=> 2-trans-Dodecenoyl-CoA + NADPH + H+ (R03856, EC 1.3.1.38). Catalysed by mitochondrial enoyl-[acyl-carrier protein] reductase / trans-2-enoyl-CoA reductase: mecr, 134319829.
21. Lauroyl-CoA + Acetyl-CoA => 3-Oxotetradecanoyl-CoA. Lauroyl-CoA + Acetyl-CoA <=> CoA + 3-Oxotetradecanoyl-CoA (R03858, EC 2.3.1.16). Catalysed by acetyl-CoA acyltransferase 2: acaa2; acetyl-CoA acyltransferase: hadhb.
22. 3-Oxotetradecanoyl-CoA <=> (S)-3-Hydroxytetradecanoyl-CoA. (S)-3-Hydroxytetradecanoyl-CoA + NAD+ <=> 3-Oxotetradecanoyl-CoA + NADH (R04739, EC 1.1.1.211, 1.1.1.35). Catalysed by 3-hydroxyacyl-CoA dehydrogenase: hadh; enoyl-CoA hydratase / long-chain 3-hydroxyacyl-CoA dehydrogenase: hadhaa, hadhab.
23. (S)-3-Hydroxytetradecanoyl-CoA <=> trans-Tetradec-2-enoyl-CoA. (S)-3-Hydroxytetradecanoyl-CoA <=> trans-Tetradec-2-enoyl-CoA + H2O (R04740, EC 4.2.1.17). Catalysed by enoyl-CoA hydratase: echs1; enoyl-CoA hydratase / long-chain 3-hydroxyacyl-CoA dehydrogenase: hadhaa, hadhab.
24. trans-Tetradec-2-enoyl-CoA => Tetradecanoyl-CoA. Tetradecanoyl-CoA + NADP+ <=> trans-Tetradec-2-enoyl-CoA + NADPH + H+ (R03989, EC 1.3.1.38). Catalysed by mitochondrial enoyl-[acyl-carrier protein] reductase / trans-2-enoyl-CoA reductase: mecr, 134319829.
25. Tetradecanoyl-CoA + Acetyl-CoA => 3-Oxopalmitoyl-CoA. Tetradecanoyl-CoA + Acetyl-CoA <=> CoA + 3-Oxopalmitoyl-CoA (R03991, EC 2.3.1.16). Catalysed by acetyl-CoA acyltransferase 2: acaa2; acetyl-CoA acyltransferase: hadhb.
26. 3-Oxopalmitoyl-CoA <=> (S)-3-Hydroxyhexadecanoyl-CoA. (S)-3-Hydroxyhexadecanoyl-CoA + NAD+ <=> 3-Oxopalmitoyl-CoA + NADH + H+ (R04737, EC 1.1.1.211, 1.1.1.35). Catalysed by 3-hydroxyacyl-CoA dehydrogenase: hadh; enoyl-CoA hydratase / long-chain 3-hydroxyacyl-CoA dehydrogenase: hadhaa, hadhab.
27. (S)-3-Hydroxyhexadecanoyl-CoA <=> trans-Hexadec-2-enoyl-CoA. (S)-3-Hydroxyhexadecanoyl-CoA <=> trans-Hexadec-2-enoyl-CoA + H2O (R04738, EC 4.2.1.17). Catalysed by enoyl-CoA hydratase: echs1; enoyl-CoA hydratase / long-chain 3-hydroxyacyl-CoA dehydrogenase: hadhaa, hadhab.
28. trans-Hexadec-2-enoyl-CoA => Palmitoyl-CoA. Palmitoyl-CoA + NADP+ <=> trans-Hexadec-2-enoyl-CoA + NADPH + H+ (R01278, EC 1.3.1.38). Catalysed by mitochondrial enoyl-[acyl-carrier protein] reductase / trans-2-enoyl-CoA reductase: mecr, 134319829.

## Further reactions
- Palmitoyl-CoA => Hexadecanoic acid. Palmitoyl-CoA + H2O <=> CoA + Hexadecanoic acid (R01274, EC 3.1.2.2, 3.1.2.22). Catalysed by acyl-coenzyme A thioesterase 1/2/4: 134310595, 134310603; palmitoyl-protein thioesterase: ppt2b (134301028), ppt1 (134307756), ppt2a.2 (134334866); acyl-coenzyme A thioesterase 7: acot7 (134317800).
- Malonyl-CoA + Very-long-chain acyl-CoA => Very-long-chain 3-oxoacyl-CoA. Very-long-chain acyl-CoA + Malonyl-CoA <=> Very-long-chain 3-oxoacyl-CoA + CO2 + CoA (R10825, EC 2.3.1.199). Catalysed by elongation of very long chain fatty acids protein 6: elovl6 (134319377); elongation of very long chain fatty acids protein 2: elovl2 (134300719); elongation of very long chain fatty acids protein 5: elovl5 (134314999); elongation of very long chain fatty acids protein 1: elovl1a (134302439), elovl1b (134331947); elongation of very long chain fatty acids protein 4: elovl4a (134309887), elovl8b (134318100), elovl4b (134333422).
- Very-long-chain 3-oxoacyl-CoA => Very-long-chain (3R)-3-hydroxyacyl-CoA. Very-long-chain (3R)-3-hydroxyacyl-CoA + NADP+ <=> Very-long-chain 3-oxoacyl-CoA + NADPH + H+ (R10826, EC 1.1.1.330). Catalysed by 17beta-estradiol 17-dehydrogenase / very-long-chain 3-oxoacyl-CoA reductase: hsd20b2 (134303402), hsd17b12b (134304186), hsd17b12a (134319972).
- Very-long-chain (3R)-3-hydroxyacyl-CoA => Very-long-chain trans-2,3-dehydroacyl-CoA. Very-long-chain (3R)-3-hydroxyacyl-CoA <=> Very-long-chain trans-2,3-dehydroacyl-CoA + H2O (R10827, EC 4.2.1.134). Catalysed by very-long-chain (3R)-3-hydroxyacyl-CoA dehydratase: hacd1 (134311466), hacd4 (134312266), hacd3 (134323235), hacd2 (134323967).
- Very-long-chain trans-2,3-dehydroacyl-CoA => Long-chain acyl-CoA. Very-long-chain acyl-CoA + NADP+ <=> Very-long-chain trans-2,3-dehydroacyl-CoA + NADPH + H+ (R10828, EC 1.3.1.93). Catalysed by very-long-chain enoyl-CoA reductase: tecrl2b (134302266), tecra (134309205), tecrb (134329465).
- Long-chain acyl-CoA => Long-chain fatty acid. Long-chain acyl-CoA + H2O <=> Long-chain fatty acid + CoA (R09450, EC 3.1.2.2). Catalysed by acyl-coenzyme A thioesterase 1/2/4: 134310595, 134310603; acyl-coenzyme A thioesterase 7: acot7; acyl-coenzyme A thioesterase MBLAC2: mblac2 (134335610).

This pathway is Fatty acid elongation - Trichomycterus rosablanca.
KEGG pathway trn00062
Class: Metabolism > Lipid metabolism

## Modules complete in this genome
- Fatty acid elongation in endoplasmic reticulum (M00415)
- Fatty acid elongation in mitochondria (M00085)
